A KEGG organism pathway
Organism: Mycobacterium orygis (Prokaryotes > Bacteria > Actinomycetota > Mycobacterium)
Genes are placed on KEGG's reference pathway by orthology. The organism may not use every step.
Only part of this genome's gene assignments is listed here.

Reactions:
  UDP-glucose <=> UDP-glucuronate. UDP-glucose + H2O + 2 NAD+ <=> UDP-glucuronate + 2 NADH + 2 H+ (R00286, EC 1.1.1.22). Catalysed by UDPglucose 6-dehydrogenase: MO_000343.
  D-Xylulose <=> D-Xylulose 5-phosphate. ATP + D-Xylulose <=> ADP + D-Xylulose 5-phosphate (R01639, EC 2.7.1.17). Catalysed by xylulokinase: MO_000776.
  D-Glucose 1-phosphate => UDP-glucose. UTP + D-Glucose 1-phosphate <=> Diphosphate + UDP-glucose (R00289, EC 2.7.7.9). Catalysed by UTP--glucose-1-phosphate uridylyltransferase: MO_001064.
  D-Ribulose 5-phosphate <=> D-Xylulose 5-phosphate (R01529, EC 5.1.3.1). Catalysed by ribulose-phosphate 3-epimerase: rpe (MO_001514).
  D-Ribulose 1-phosphate <=> Glycerone phosphate + Glycolaldehyde (R12696, EC 4.1.2.17). Catalysed by L-fuculose-phosphate aldolase: MO_000774.

The pathway described above: Pentose and glucuronate interconversions - Mycobacterium orygis
KEGG pathway mory00040
Class: Metabolism > Carbohydrate metabolism
